# Lipid metabolism > lipid degradation > sphingolipid degradation > glucosylceramidase (GCD)

Organism: Oryza sativa ssp. indica
Source: MapMan bin assignment (PLAZA 5.0)

Genes assigned to this bin (4):
- OsR498G0714179800.01
- OsR498G0815057200.01
- OsR498G1119686500.01
- OsR498G1018890800.01

Identifier: 5.7.5.1
Parent bin: Lipid metabolism > lipid degradation > sphingolipid degradation
